# One carbon pool by folate - Lutaonella thermophila JCM 15069
KEGG pathway ltp00670
Organism: Lutaonella thermophila JCM 15069
Derived from the reference map by orthology, which does not show that the pathway is active here.
Only part of this genome's gene assignments is listed here.
Class: Metabolism > Metabolism of cofactors and vitamins

Reactions
  L-Methionine => S-Adenosyl-L-methionine. Orthophosphate + Diphosphate + S-Adenosyl-L-methionine <=> ATP + L-Methionine + H2O (R00177, EC 2.5.1.6). Catalysed by S-adenosylmethionine synthetase: metK (JCM15069_01440).
  Tetrahydrofolate <=> 5,10-Methylenetetrahydrofolate. [Protein]-S8-aminomethyldihydrolipoyllysine + Tetrahydrofolate <=> Dihydrolipoylprotein + 5,10-Methylenetetrahydrofolate + Ammonia (R04125, EC 2.1.2.10). Catalysed by glycine cleavage system T protein (aminomethyltransferase): gcvT (JCM15069_13860).
  5,10-Methenyltetrahydrofolate => Folinic acid. Folinic acid <=> 5,10-Methenyltetrahydrofolate + H2O (R02300, EC 2.1.2.10). Catalysed by glycine cleavage system T protein (aminomethyltransferase): gcvT.

Other genes on the map
  lpdA_1 (JCM15069_13440): dihydrolipoyl dehydrogenase [K00382; EC 1.8.1.4]
  lpdA_2 (JCM15069_17630): dihydrolipoyl dehydrogenase [K00382; EC 1.8.1.4]
